# Homologous recombination - Haloterrigena alkaliphila
KEGG pathway hakz03440
Organism: Haloterrigena alkaliphila (Prokaryotes > Archaea > Methanobacteriota > Haloterrigena)
Genes are placed on KEGG's reference pathway by orthology. The organism may not use every step.
Class: Genetic Information Processing > Replication and repair

Genes:
- J0X25_06240: DHH family phosphoesterase [K07462; EC 3.1.-.-]
- J0X25_08530: single-stranded DNA binding protein [K07466]
